Pathway: Protein export - Streptomyces malaysiensis HNM0141
KEGG pathway ssoi03060
Organism: Streptomyces malaysiensis HNM0141 (Prokaryotes > Bacteria > Actinomycetota > Streptomyces)
The steps and any description are KEGG's general ones. This genome's genes are matched to them by orthology.
Class: Genetic Information Processing > Folding, sorting and degradation

Genes
- ffs (I1A49_22345): signal recognition particle 4.5S RNA [K01983]
- secA (I1A49_19355): preprotein translocase subunit SecA [K03070; EC 7.4.2.8]
- secD (I1A49_36310): preprotein translocase subunit SecD [K03072]
- secE (I1A49_26200): preprotein translocase subunit SecE [K03073]
- secF (I1A49_36315): preprotein translocase subunit SecF [K03074]
- secG (I1A49_12580): preprotein translocase subunit SecG [K03075]
- secY (I1A49_26405): preprotein translocase subunit SecY [K03076]
- lepB (I1A49_31510): signal peptidase I [K03100; EC 3.4.21.89]
- lepB (I1A49_31515): signal peptidase I [K03100; EC 3.4.21.89]
- lepB (I1A49_31520): signal peptidase I [K03100; EC 3.4.21.89]
- lepB (I1A49_31525): signal peptidase I [K03100; EC 3.4.21.89]
- I1A49_13180: signal peptidase II [K03101; EC 3.4.23.36]
- ffh (I1A49_31465): signal recognition particle protein [K03106; EC 3.6.5.4]
- ftsY (I1A49_31435): fused signal recognition particle receptor [K03110]
- tatA (I1A49_10665): Sec-independent protein translocase subunit TatA [K03116]
- tatC (I1A49_10660): sec-independent protein translocase protein TatC [K03118]
- yajC (I1A49_36305): preprotein translocase subunit YajC [K03210]
- secD (I1A49_15230): SecD/SecF fusion protein [K12257]
